Organism: Brassica napus
Source: PlantRegMap
Method: promoter motif matches that lie in conserved elements or pass the FunTFBS conservation filter

Targets with a functional binding site (FunTFBS) (99):
BnaC06g40890D, BnaC08g03190D, BnaA06g20910D, BnaC09g05440D, BnaC03g48540D, BnaA08g21980D, BnaC07g21350D, BnaA01g05010D, BnaC06g32130D, BNAC02G08810D, BnaC03g43010D, BnaC04g45930D, BnaA06g30350D, BnaC03g58020D, BnaC09g46450D, BnaA09g07390D, BnaA06g37010D, BnaA09g39920D, BnaA08g18650D, BnaA05g16880D, BnaA08g18850D, BnaC06g23830D, BnaA09g04840D, BnaA09g04240D, BNAANNG40190D,
BnaA02g15280D, BnaC07g29960D, BnaA05g20100D, BnaC02g48700D, BnaUnng03150D, BnaC01g06580D, BnaAnng06980D, BnaA07g29030D, BnaAnng35580D, BnaA04g22200D, BnaA08g18640D, BnaAnng01320D, BnaUnng05060D, BnaC04g14970D, BnaC01g38380D, BnaC01g06590D, BnaC03g32140D, BnaA03g19420D, BnaCnng02620D, BnaC02g20460D, BnaA10g12250D, BnaC08g49360D, BNAC07G41970D, BnaC05g00980D, BnaA01g24460D,
BnaCnng70200D, BnaCnng45920D, BnaAnng41290D, BnaA06g32610D, BnaC09g17270D, BnaC05g31460D, BnaA02g32550D, BnaAnng05520D, BnaA01g02260D, BnaC02g09110D, BnaA01g03470D, BnaC07g41980D, BnaC04g47680D, BnaC09g04380D, BnaA10g05180D, BnaA05g34770D, BnaC07g23630D, BnaA04g12350D, BnaA04g23860D, BnaCnng73120D, BnaCnng57980D, BnaA08g14210D, BnaC04g17620D, BnaA08g09140D, BnaA09g27350D,
BnaC05g41310D, BnaA05g36400D, BnaA03g30130D, BnaC04g16690D, BnaC02g13510D, BnaC03g57870D, BnaA06g20480D, BnaA01g07340D, BnaCnng71840D, BnaC04g06730D, BnaC09g44020D, BnaA01g30570D, BnaA06g32620D, BNAC09G07310D, BnaC04g01600D, BnaC05g29680D, BnaC05g21780D, BnaC01g09010D, BnaCnng02100D, BnaC02g36290D, BnaA05g01890D, BnaC04g32090D, BnaC03g63110D, BnaA06g34070D

Regulon: BnaC05g14070D targets
